L-threonine biosynthesis in Populus tomentosa

Class: Amino-acid biosynthesis. Proteins placed by automatic annotation (unreviewed entries).

Sub-pathway: L-threonine from L-aspartate
Step 5 of 5: threonine synthase (EC 4.2.3.1). Genes: A0A1L6K425
  O-phospho-L-homoserine + H2O = L-threonine + phosphate [RHEA:10840]
